EMBL GEMs Helicobacter jaachi MIT 09 6949: Citric Acid Cycle
Organism: Helicobacter jaachi MIT 09 6949
8 reactions and 7 genes.
The model file names no subsystems; reactions are grouped by the subsystem or pathway that their identifiers have in BiGG, VMH, KEGG or MetaCyc, so a group may be only a fragment of its pathway.

reaction | equation | compartment | EC | gene rule | PMID
Fumarase | Fumarate + H2O <-> L-Malate | cytosol | 4.2.1.2 | WP_034354915.1 and WP_034354918.1 | -
Malate dehydrogenase | L-Malate + NAD+ <-> H+ + NADH + Oxaloacetate | cytosol | 1.1.1.37 | WP_034351986.1 | -
Citrate synthase | Acetyl-CoA + H2O + Oxaloacetate -> Citrate + CoA + H+ | cytosol | 2.3.3.3 | WP_034353392.1 | -
ATP-Citrate lyase | ATP + Citrate + CoA -> Acetyl-CoA + ADP + Oxaloacetate + Phosphate | cytosol | 4.1.3.6 | - | -
Aconitase | Citrate <-> Isocitrate | cytosol | 4.2.1.3 | WP_034356877.1 | -
Isocitrate dehydrogenase (NADP) | Isocitrate + NADP+ <-> 2-Oxoglutarate + CO2 + NADPH | cytosol | 1.1.1.42 | WP_034355750.1 | -
Malate dehydrogenase (ubiquinone 8 as acceptor) | L-Malate + Ubiquinone-8 -> Oxaloacetate + Ubiquinol-8 | cytosol | - | WP_034353628.1 | -
Malate dehydrogenase (menaquinone 8 as acceptor) | L-Malate + Menaquinone 8 -> Menaquinol 8 + Oxaloacetate | cytosol | - | WP_034353628.1 | -